2172545.9 (emmamglass/ProbioticsAndWomensHealth): Vitamin B6 metabolism
Organism: Streptococcus halitosis
6 reactions and 3 genes.
The model file names no subsystems; reactions are grouped by the subsystem or pathway that their identifiers have in BiGG, VMH, KEGG or MetaCyc, so a group may be only a fragment of its pathway.
Gene identifiers with a prefix, such as sor:SOR_1452, appear to be sequence matches in KEGG and can belong to other species.

1. Rxnbwi-11.D (rxn38691_c), EC 2.7.1.35
   Pyridoxal + ATP <=> Pyridoxal phosphate + ADP + H+  (cytosol)
   Genes: sor:SOR_1452

2. 2.7.1.35 (Plastidal) (rxn38692_c), EC 2.7.1.-
   Pyridoxol + ATP <=> Pyridoxine phosphate + ADP + H+  (cytosol)
   Genes: sor:SOR_1452

3. 2.7.1.35 (Plastidal) (rxn38694_c)
   PM + ATP <=> Pyridoxamine phosphate + ADP + H+  (cytosol)
   Genes: sor:SOR_1452

4. NAD-dependent threonine 4-phosphate dehydrogenase (rxn03951_c), EC 1.1.1.262
   4-(Phosphonooxy)-threonine + NAD <=> 2-Amino-3-oxo-4-phosphonooxybutyrate + NADH + H+  (cytosol)
   Genes: rhj:HZY79_12550

5. rxn05116 (rxn05116_c)
   H+ + 2-Amino-3-oxo-4-phosphonooxybutyrate => 3-Amino-2-oxopropyl phosphate + CO2  (cytosol)
   Genes: rhj:HZY79_12550

6. O-Phospho-4-hydroxy-L-threonine phospho-lyase (adding water) (rxn03446_c), EC 4.2.3.1
   H2O + 4-(Phosphonooxy)-threonine => 4-Hydroxy-L-threonine + Phosphate  (cytosol)
   Genes: stv:V470_00780

Genes: sor:SOR_1452, rhj:HZY79_12550, stv:V470_00780